Organism: Vulcanisaeta distributa DSM 14429. Proteins placed by automatic annotation (unreviewed entries).

Member: ribonucleoside-diphosphate reductase (EC 1.17.4.1). Genes: Vdis_2268 (E1QQM4)
  a 2'-deoxyribonucleoside 5'-diphosphate + [thioredoxin]-disulfide + H2O = a ribonucleoside 5'-diphosphate + [thioredoxin]-dithiol [RHEA:23252]

Pathway: DNA replication (genetic information processing) in Vulcanisaeta distributa DSM 14429.
